# Neuroactive ligand signaling - Acanthamoeba castellanii
KEGG pathway acan04082
Organism: Acanthamoeba castellanii (Eukaryotes > Protists > Amoebozoa > Acanthamoeba)
Genes are placed on KEGG's reference pathway by orthology. The organism may not use every step.
Class: Environmental Information Processing > Signaling molecules and interaction

Interactions and regulation (reference wiring, genes placed by orthology)
  Key: -> activation, -| inhibition, => induced expression, =| repressed expression, --- binding, -+- dissociation, ..> indirect effect, -/- lost interaction, ... state change.
  ACA1_164390 [ACHE] group (ACA1_164390 [ACHE], ACA1_183640 [ACHE], ACA1_218620 [ACHE], ACA1_240070 [ACHE], ACA1_310740 [ACHE]) is linked to ACA1_069830 [CHAT] via Choline

Genes
  ACA1_068580: Gprotein alpha subunit [K04630]
  ACA1_093160: guanine nucleotidebinding protein g(i), alpha-1 subunit [K04630]
  ACA1_164390: carboxylesterase superfamily protein [K01049; EC 3.1.1.7]
  ACA1_183640: carboxylesterase superfamily protein [K01049; EC 3.1.1.7]
  ACA1_218620: cholinesterase [K01049; EC 3.1.1.7]
  ACA1_240070: carboxylesterase superfamily protein [K01049; EC 3.1.1.7]
  ACA1_310740: carboxylesterase superfamily protein [K01049; EC 3.1.1.7]
  ACA1_069830: Choline/Carnitine oacyltransferase superfamily protein [K00623; EC 2.3.1.6]
